# Nutrient uptake > metal homeostasis > copper

Organism: Oryza sativa ssp. japonica
Source: MapMan bin assignment (PLAZA 5.0)

Nutrient uptake > metal homeostasis > copper > regulation (3):
LOC112936102, LOC4325750, LOC4338766

Nutrient uptake > metal homeostasis > copper > uptake transport (9):
LOC4338846 LOC4324611 LOC9272622 LOC107277569 LOC4347173 LOC9268111 LOC4344925 LOC9269583 LOC4324610

Identifier: 25.4.3
Parent bin: Nutrient uptake > metal homeostasis
Child terms with annotated genes: Nutrient uptake > metal homeostasis > copper > regulation (3); Nutrient uptake > metal homeostasis > copper > uptake transport (9)
